Organism: Jannaschia rubra. Proteins placed by automatic annotation (unreviewed entries).

Sub-pathway: UDP-N-acetyl-alpha-D-glucosamine from N-acetyl-alpha-D-glucosamine 1-phosphate
Step 1 of 1: UDP-N-acetylglucosamine diphosphorylase (EC 2.7.7.23); glucosamine-1-phosphate N-acetyltransferase (EC 2.3.1.157). Genes: glmU_2 (JAN5088_02312, A0A0M6XR00)
  N-acetyl-alpha-D-glucosamine 1-phosphate + UTP + H(+) = UDP-N-acetyl-alpha-D-glucosamine + diphosphate [RHEA:13509]
  alpha-D-glucosamine 1-phosphate + acetyl-CoA = N-acetyl-alpha-D-glucosamine 1-phosphate + CoA + H(+) [RHEA:13725]

Pathway: UDP-N-acetyl-alpha-D-glucosamine biosynthesis (nucleotide-sugar biosynthesis) in Jannaschia rubra.
